Organism: Ananas comosus
Source: MapMan bin assignment (PLAZA 5.0)

Subunit alpha (1):
- LOC109720752 (probable glucan 1,3-alpha-glucosidase)

Subunit beta (1):
LOC109709491

MapMan bin: Protein modification > glycosylation > N-linked glycosylation > complex N-glycan maturation > class-II glucosidase II heterodimer
Identifier: 18.1.1.6.2
Parent bin: Protein modification > glycosylation > N-linked glycosylation > complex N-glycan maturation
Child terms with annotated genes: Protein modification > glycosylation > N-linked glycosylation > complex N-glycan maturation > class-II glucosidase II heterodimer > subunit alpha (1); Protein modification > glycosylation > N-linked glycosylation > complex N-glycan maturation > class-II glucosidase II heterodimer > subunit beta (1)
